A KEGG organism pathway
Organism: Hominenteromicrobium mulieris (Prokaryotes > Bacteria > Clostridia > Hominenteromicrobium)
Genes are placed on KEGG's reference pathway by orthology. The organism may not use every step.
Only part of this genome's gene assignments is listed here.

[Genes]
epsC (ACI0CA_15125): serine O-acetyltransferase [K00640; EC 2.3.1.30]
ACI0CA_14910: MBOAT family O-acyltransferase [K19294]

This pathway is Exopolysaccharide biosynthesis - Hominenteromicrobium mulieris.
KEGG pathway hmb00543
Class: Metabolism > Glycan biosynthesis and metabolism
